Organism: Kribbella sindirgiensis. Proteins placed by automatic annotation (unreviewed entries).

Sub-pathway: N(2)-acetyl-L-ornithine from L-glutamate
Step 1 of 4: amino-acid N-acetyltransferase (EC 2.3.1.1); glutamate N-acetyltransferase (EC 2.3.1.35). Genes: argJ (E0H50_39405, A0A4R0HWR7)
  L-glutamate + acetyl-CoA = N-acetyl-L-glutamate + CoA + H(+) [RHEA:24292]
  N(2)-acetyl-L-ornithine + L-glutamate = N-acetyl-L-glutamate + L-ornithine [RHEA:15349]
Step 2 of 4: acetylglutamate kinase (EC 2.7.2.8). Genes: argB (E0H50_39400, A0A4R0I050)
  N-acetyl-L-glutamate + ATP = N-acetyl-L-glutamyl 5-phosphate + ADP [RHEA:14629]
Step 3 of 4: N-acetyl-gamma-glutamyl-phosphate reductase (EC 1.2.1.38). Genes: argC (E0H50_39410, A0A4V2M1K1)
  N-acetyl-L-glutamate 5-semialdehyde + phosphate + NADP(+) = N-acetyl-L-glutamyl 5-phosphate + NADPH + H(+) [RHEA:21588]
Step 4 of 4: acetylornithine transaminase (EC 2.6.1.11). Genes: argD (E0H50_39395, A0A4R0HYS7)
  N(2)-acetyl-L-ornithine + 2-oxoglutarate = N-acetyl-L-glutamate 5-semialdehyde + L-glutamate [RHEA:18049]

Sub-pathway: carbamoyl phosphate from bicarbonate
Step 1 of 1: carbamoyl-phosphate synthase (glutamine-hydrolyzing) (EC 6.3.5.5). Genes: carA (E0H50_29960, A0A4R0I9P4)
  hydrogencarbonate + L-glutamine + 2 ATP + H2O = carbamoyl phosphate + L-glutamate + 2 ADP + phosphate + 2 H(+) [RHEA:18633]
  L-glutamine + H2O = L-glutamate + NH4(+) [RHEA:15889]
Step 1 of 1: carbamoyl-phosphate synthase (glutamine-hydrolyzing) (EC 6.3.5.5); carbamoyl-phosphate synthase (ammonia) (EC 6.3.4.16). Genes: carB (E0H50_29965, A0A4R0IIL3)
  hydrogencarbonate + L-glutamine + 2 ATP + H2O = carbamoyl phosphate + L-glutamate + 2 ADP + phosphate + 2 H(+) [RHEA:18633]
  hydrogencarbonate + NH4(+) + 2 ATP = carbamoyl phosphate + 2 ADP + phosphate + 2 H(+) [RHEA:18029]

Sub-pathway: L-arginine from L-ornithine and carbamoyl phosphate
Step 2 of 3: argininosuccinate synthase (EC 6.3.4.5). Genes: argG (E0H50_26465, A0A4R0IBC6)
  L-citrulline + L-aspartate + ATP = 2-(N(omega)-L-arginino)succinate + AMP + diphosphate + H(+) [RHEA:10932]
Step 3 of 3: argininosuccinate lyase (EC 4.3.2.1). Genes: argH (E0H50_39380, A0A4R0I1D9)
  2-(N(omega)-L-arginino)succinate = fumarate + L-arginine [RHEA:24020]

Not placed at a step:
Other members. Genes: argR (E0H50_39385, A0A4R0HYI2)

Pathway: L-arginine biosynthesis (amino-acid biosynthesis) in Kribbella sindirgiensis.
